Biosynthesis of unsaturated fatty acids - Deinococcus geothermalis
KEGG pathway dge01040
Organism: Deinococcus geothermalis (Prokaryotes > Bacteria > Deinococcota > Deinococcus)
Projected from a reference pathway through KEGG orthologs, so not all of it need apply to this organism.
Class: Metabolism > Lipid metabolism

Reactions:
* Octadecanoyl-[acyl-carrier protein] => Oleoyl-[acyl-carrier protein]. Octadecanoyl-[acyl-carrier protein] + 2 Reduced ferredoxin + Oxygen + 2 H+ <=> Oleoyl-[acyl-carrier protein] + 2 Oxidized ferredoxin + 2 H2O (R03370, EC 1.14.19.2). Catalysed by acyl-[acyl-carrier protein] desaturase: Dgeo_0121.
